Pathway: Lysine biosynthesis - Mesorhizobium sp. WSM1497
KEGG pathway mesw00300
Organism: Mesorhizobium sp. WSM1497 (Prokaryotes > Bacteria > Alphaproteobacteria > Mesorhizobium)
Projected from a reference pathway through KEGG orthologs, so not all of it need apply to this organism.
Class: Metabolism > Amino acid metabolism

[Lysine biosynthesis, succinyl-DAP pathway, aspartate => lysine (module M00016, complete in this genome)]
1. L-Aspartate => 4-Phospho-L-aspartate. ATP + L-Aspartate <=> ADP + 4-Phospho-L-aspartate (R00480, EC 2.7.2.4). Catalysed by aspartate kinase: A9K65_008235.
2. 4-Phospho-L-aspartate => L-Aspartate 4-semialdehyde. L-Aspartate 4-semialdehyde + Orthophosphate + NADP+ <=> 4-Phospho-L-aspartate + NADPH + H+ (R02291, EC 1.2.1.11). Catalysed by aspartate-semialdehyde dehydrogenase: A9K65_004840.
3. L-Aspartate 4-semialdehyde => (2S,4S)-4-Hydroxy-2,3,4,5-tetrahydrodipicolinate. L-Aspartate 4-semialdehyde + Pyruvate <=> (2S,4S)-4-Hydroxy-2,3,4,5-tetrahydrodipicolinate + H2O (R10147, EC 4.3.3.7). Catalysed by 4-hydroxy-tetrahydrodipicolinate synthase: A9K65_022390, A9K65_026545.
4. (2S,4S)-4-Hydroxy-2,3,4,5-tetrahydrodipicolinate => 2,3,4,5-Tetrahydrodipicolinate. 2,3,4,5-Tetrahydrodipicolinate + NAD+ + H2O <=> (2S,4S)-4-Hydroxy-2,3,4,5-tetrahydrodipicolinate + NADH + H+ (R04198, EC 1.17.1.8). Catalysed by 4-hydroxy-tetrahydrodipicolinate reductase: A9K65_003870, A9K65_025825. Alternatively: 2,3,4,5-Tetrahydrodipicolinate + NADP+ + H2O <=> (2S,4S)-4-Hydroxy-2,3,4,5-tetrahydrodipicolinate + NADPH + H+ (R04199, EC 1.17.1.8). Catalysed by 4-hydroxy-tetrahydrodipicolinate reductase: A9K65_003870, A9K65_025825.
5. 2,3,4,5-Tetrahydrodipicolinate => N-Succinyl-2-L-amino-6-oxoheptanedioate. Succinyl-CoA + 2,3,4,5-Tetrahydrodipicolinate + H2O <=> CoA + N-Succinyl-2-L-amino-6-oxoheptanedioate (R04365, EC 2.3.1.117). Catalysed by 2,3,4,5-tetrahydropyridine-2,6-dicarboxylate N-succinyltransferase: A9K65_003075.
6. N-Succinyl-2-L-amino-6-oxoheptanedioate <=> N-Succinyl-LL-2,6-diaminoheptanedioate. N-Succinyl-LL-2,6-diaminoheptanedioate + 2-Oxoglutarate <=> N-Succinyl-2-L-amino-6-oxoheptanedioate + L-Glutamate (R04475, EC 2.6.1.17). Catalysed by acetylornithine/N-succinyldiaminopimelate aminotransferase: A9K65_032120.
7. N-Succinyl-LL-2,6-diaminoheptanedioate => LL-2,6-Diaminoheptanedioate. N-Succinyl-LL-2,6-diaminoheptanedioate + H2O <=> Succinate + LL-2,6-Diaminoheptanedioate (R02734, EC 3.5.1.18). Catalysed by succinyl-diaminopimelate desuccinylase: A9K65_003050, A9K65_018445.
8. LL-2,6-Diaminoheptanedioate <=> meso-2,6-Diaminoheptanedioate (R02735, EC 5.1.1.7). Catalysed by diaminopimelate epimerase: A9K65_005075.
9. meso-2,6-Diaminoheptanedioate => L-Lysine. meso-2,6-Diaminoheptanedioate <=> L-Lysine + CO2 (R00451, EC 4.1.1.20). Catalysed by diaminopimelate decarboxylase: A9K65_007970.

[Further reactions]
  2-Oxoadipate <=> L-2-Aminoadipate. L-2-Aminoadipate + 2-Oxoglutarate <=> 2-Oxoadipate + L-Glutamate (R01939, EC 2.6.1.39). Catalysed by 2-aminoadipate transaminase: A9K65_031210.
  meso-2,6-Diaminoheptanedioate => UDP-N-acetylmuramoyl-L-alanyl-gamma-D-glutamyl-meso-2,6-diaminopimelate. ATP + UDP-N-acetylmuramoyl-L-alanyl-D-glutamate + meso-2,6-Diaminoheptanedioate <=> ADP + Orthophosphate + UDP-N-acetylmuramoyl-L-alanyl-gamma-D-glutamyl-meso-2,6-diaminopimelate (R02788, EC 6.3.2.13). Catalysed by UDP-N-acetylmuramoyl-L-alanyl-D-glutamate--2,6-diaminopimelate ligase: A9K65_017050.
  UDP-N-acetylmuramoyl-L-alanyl-gamma-D-glutamyl-meso-2,6-diaminopimelate => UDP-N-acetylmuramoyl-L-alanyl-D-glutamyl-6-carboxy-L-lysyl-D-alanyl-D-alanine. ATP + UDP-N-acetylmuramoyl-L-alanyl-gamma-D-glutamyl-meso-2,6-diaminopimelate + D-Alanyl-D-alanine <=> ADP + Orthophosphate + UDP-N-acetylmuramoyl-L-alanyl-D-glutamyl-6-carboxy-L-lysyl-D-alanyl-D-alanine (R04617, EC 6.3.2.10). Catalysed by UDP-N-acetylmuramoyl-tripeptide--D-alanyl-D-alanine ligase: A9K65_017055.
  L-Homoserine <=> L-Aspartate 4-semialdehyde. L-Homoserine + NAD+ <=> L-Aspartate 4-semialdehyde + NADH + H+ (R01773, EC 1.1.1.3). Catalysed by homoserine dehydrogenase: A9K65_023390.
  L-Homoserine <=> L-Aspartate 4-semialdehyde. L-Homoserine + NADP+ <=> L-Aspartate 4-semialdehyde + NADPH + H+ (R01775, EC 1.1.1.3). Catalysed by homoserine dehydrogenase: A9K65_023390.

[Modules complete in this genome]
  Lysine biosynthesis, succinyl-DAP pathway, aspartate => lysine (M00016)
